UDP-alpha-D-xylose biosynthesis in Maylandia zebra

Class: Nucleotide-sugar biosynthesis. Proteins placed by automatic annotation (unreviewed entries).

Sub-pathway: UDP-alpha-D-xylose from UDP-alpha-D-glucuronate
Step 1 of 1: UDP-glucuronate decarboxylase (EC 4.1.1.35). Genes: ENSMZEG00005022125.1 (A0A3P9D5N9)
  UDP-alpha-D-glucuronate + H(+) = UDP-alpha-D-xylose + CO2 [RHEA:23916]
